Organism: Saccharum spontaneum

Inferred computationally, by protein orthology, from the curated rice pathway; names of forms and residue numbers follow that pathway's proteins.

Steps in order:

Step 1. Serine O-acetyltransferase
Inputs: L-Ser + Ac-CoA
Outputs: OAcSer + CoA-SH
Location: cytosol
Catalyst: Serine O-acetyltransferase, L-serine O-acetyltransferase activity (EC 2.3.1.30)
Where:
  L-Ser = L-serine zwitterion
  Ac-CoA = acetyl-CoA(4-)
  OAcSer = O-acetyl-L-serine
  CoA-SH = coenzyme A(4-)
  Serine O-acetyltransferase = any of Sspon.03G0007550-1A, Sspon.01G0034630-2C, Sspon.01G0005260-2B, Homologues of serine O-acetyltransferase (LOC_OS05G45710.1)
  Homologues of serine O-acetyltransferase (LOC_OS05G45710.1) = any of Sspon.03G0007550-2B, Sspon.03G0007550-1P, Sspon.03G0007550-3P
Followed by: step 2

Step 2. Cysteine synthase
Inputs: OAcSer + H2S
Outputs: L-Cys + CH3COO-
Location: cytosol
Catalyst: Cysteine synthase, cysteine synthase activity (EC 2.5.1.47)
Where:
  H2S = hydrosulfide
  L-Cys = L-cysteine zwitterion
  CH3COO- = acetic acid
  Cysteine synthase = any of Sspon.02G0031930-1A, Homologues of cysteine synthase (LOC_OS01G74650.1)
  Homologues of cysteine synthase (LOC_OS01G74650.1) = any of Sspon.03G0017910-1A, Sspon.03G0017910-4D, Sspon.03G0017910-2B, Sspon.03G0017910-3C, Sspon.03G0017910-1P

Members (12): Sspon.01G0005260-2B, Sspon.01G0034630-2C, Sspon.02G0031930-1A, Sspon.03G0007550-1A, Sspon.03G0007550-1P, Sspon.03G0007550-2B, Sspon.03G0007550-3P, Sspon.03G0017910-1A, Sspon.03G0017910-1P, Sspon.03G0017910-2B, Sspon.03G0017910-3C, Sspon.03G0017910-4D

Pathway: Cysteine biosynthesis I
Plant Reactome R-SSP-1119331; GO: L-cysteine biosynthetic process (GO:0019344)

Part of: Amino acid biosynthesis